EMBL GEMs Pseudomonas sabulinigri JCM 14963: PHAs Metabolism
Organism: Pseudomonas sabulinigri JCM 14963
24 reactions and 5 genes.
The model file names no subsystems; reactions are grouped by the subsystem or pathway that their identifiers have in BiGG, VMH, KEGG or MetaCyc, so a group may be only a fragment of its pathway.

1. 3 Hydroxyacyl ACPCoA Transacylase (3HAACOAT100)
   (R)-3-Hydroxydecanoyl-[acyl-carrier protein] + CoA <-> Acyl carrier protein + (R)-Hydroxydecanoyl-CoA  (cytosol)
   Genes: WP_092284299.1

2. 3 Hydroxyacyl ACPCoA Transacylase (3HAACOAT120)
   (R)-3-Hydroxydodecanoyl-[acyl-carrier protein] + CoA <-> Acyl carrier protein + (R)-3-Hydroxydodecanoyl-CoA  (cytosol)
   Genes: WP_092284299.1

3. 3 Hydroxyacyl ACPCoA Transacylase (3HAACOAT140)
   (R)-3-Hydroxytetradecanoyl-[acyl-carrier protein] + CoA <-> Acyl carrier protein + (R)-3-hydroxytetradecanoyl-coa  (cytosol)
   Genes: WP_092284299.1

4. 3 Hydroxyacyl ACPCoA Transacylase (3HAACOAT60)
   (R)-3-Hydroxyhexanoyl-[acyl-carrier protein] + CoA <-> Acyl carrier protein + (R)-Hydroxyhexanoyl-CoA  (cytosol)
   Genes: WP_092284299.1

5. 3 Hydroxyacyl ACPCoA Transacylase (3HAACOAT80)
   (R)-3-Hydroxyoctanoyl-[acyl-carrier protein] + CoA <-> Acyl carrier protein + (R)-Hydroxyoctanoyl-CoA  (cytosol)
   Genes: WP_092284299.1

6. PHAPC80
   (R)-Hydroxyoctanoyl-CoA + Medium-chain length Polyhydroxyalkanoate growing. -> CoA + C8:0-Medium-chain length Polyhydroxyalkanoate.  (cytosol)
   Genes: WP_092287427.1 or WP_092287429.1

7. DPHAPC80
   CoA + C8:0-Medium-chain length Polyhydroxyalkanoate. -> (R)-Hydroxyoctanoyl-CoA + Medium-chain length Polyhydroxyalkanoate growing.  (cytosol)
   Genes: WP_092287428.1

8. 3R  3 Hydroxyacyl CoANADP oxidoreductase (RHACOAR80), EC 1.1.1.36
   3-Oxooctanoyl-CoA + H+ + NADPH <-> NADP+ + (R)-Hydroxyoctanoyl-CoA  (cytosol)
   Genes: WP_092284419.1

9. PHAPC100
   (R)-Hydroxydecanoyl-CoA + Medium-chain length Polyhydroxyalkanoate growing. -> CoA + C10:0-Medium-chain length Polyhydroxyalkanoate.  (cytosol)
   Genes: WP_092287427.1 or WP_092287429.1

10. DPHAPC100
   CoA + C10:0-Medium-chain length Polyhydroxyalkanoate. -> (R)-Hydroxydecanoyl-CoA + Medium-chain length Polyhydroxyalkanoate growing.  (cytosol)
   Genes: WP_092287428.1

11. 3R  3 Hydroxyacyl CoANADP oxidoreductase (RHACOAR100), EC 1.1.1.36
   3-Oxodecanoyl-CoA + H+ + NADPH <-> NADP+ + (R)-Hydroxydecanoyl-CoA  (cytosol)
   Genes: WP_092284419.1

12. PHAPC120
   (R)-3-Hydroxydodecanoyl-CoA + Medium-chain length Polyhydroxyalkanoate growing. -> CoA + C12:0-Medium-chain length Polyhydroxyalkanoate.  (cytosol)
   Genes: WP_092287427.1 or WP_092287429.1

13. DPHAPC120
   CoA + C12:0-Medium-chain length Polyhydroxyalkanoate. -> (R)-3-Hydroxydodecanoyl-CoA + Medium-chain length Polyhydroxyalkanoate growing.  (cytosol)
   Genes: WP_092287428.1

14. R  Hydroxyacyl CoANADP oxidoreductase (RHACOAR120)
   3-Oxododecanoyl-CoA + H+ + NADPH <-> NADP+ + (R)-3-Hydroxydodecanoyl-CoA  (cytosol)
   Genes: WP_092284419.1

15. PHAPC121
   (R)-Hydroxydodecanoyl-5-en-CoA + Medium-chain length Polyhydroxyalkanoate growing. -> CoA + C12:1-Medium-chain length Polyhydroxyalkanoate.  (cytosol)
   Genes: WP_092287427.1 or WP_092287429.1

16. DPHAPC121
   CoA + C12:1-Medium-chain length Polyhydroxyalkanoate. -> (R)-Hydroxydodecanoyl-5-en-CoA + Medium-chain length Polyhydroxyalkanoate growing.  (cytosol)
   Genes: WP_092287428.1

17. PHAPC140
   (R)-3-hydroxytetradecanoyl-coa + Medium-chain length Polyhydroxyalkanoate growing. -> CoA + C14:0-Medium-chain length Polyhydroxyalkanoate.  (cytosol)
   Genes: WP_092287427.1 or WP_092287429.1

18. DPHAPC140
   CoA + C14:0-Medium-chain length Polyhydroxyalkanoate. -> (R)-3-hydroxytetradecanoyl-coa + Medium-chain length Polyhydroxyalkanoate growing.  (cytosol)
   Genes: WP_092287428.1

19. 3R  3 Hydroxyacyl CoANADP oxidoreductase (RHACOAR140), EC 1.1.1.36
   3-Oxotetradecanoyl-CoA + H+ + NADPH <-> NADP+ + (R)-3-hydroxytetradecanoyl-coa  (cytosol)
   Genes: WP_092284419.1

20. PHAPC141
   (R)-3-hydroxy-cis-myristol-7-eoyl-CoA + Medium-chain length Polyhydroxyalkanoate growing. -> CoA + C14:1-Medium-chain length Polyhydroxyalkanoate.  (cytosol)
   Genes: WP_092287427.1 or WP_092287429.1

21. DPHAPC141
   CoA + C14:1-Medium-chain length Polyhydroxyalkanoate. -> (R)-3-hydroxy-cis-myristol-7-eoyl-CoA + Medium-chain length Polyhydroxyalkanoate growing.  (cytosol)
   Genes: WP_092287428.1

22. PHAPC60
   (R)-Hydroxyhexanoyl-CoA + Medium-chain length Polyhydroxyalkanoate growing. -> CoA + C6:0-Medium-chain length Polyhydroxyalkanoate  (cytosol)
   Genes: WP_092287427.1 or WP_092287429.1

23. DPHAPC60
   CoA + C6:0-Medium-chain length Polyhydroxyalkanoate -> (R)-Hydroxyhexanoyl-CoA + Medium-chain length Polyhydroxyalkanoate growing.  (cytosol)
   Genes: WP_092287428.1

24. 3R  3 Hydroxyacyl CoANADP oxidoreductase (RHACOAR60), EC 1.1.1.36
   3-Oxohexanoyl-CoA + H+ + NADPH <-> NADP+ + (R)-Hydroxyhexanoyl-CoA  (cytosol)
   Genes: WP_092284419.1

Genes: WP_092284299.1, WP_092287428.1, WP_092287427.1, WP_092287429.1, WP_092284419.1